MapMan bin: Phytohormone action > strigolactone > perception and signal transduction > signal modulator (SMXL)
Species: Calamus simplicifolius
Database: MapMan bin assignment (PLAZA 5.0)
Identifier: 11.9.2.3
Parent bin: Phytohormone action > strigolactone > perception and signal transduction

Genes assigned to this bin (7):
CALSI_Maker00001364, CALSI_Maker00021019, CALSI_Maker00023184, CALSI_Maker00026957, CALSI_Maker00031500, CALSI_Maker00039614, CALSI_Maker00041990
